Protoporphyrin-IX biosynthesis in Massilia forsythiae

Class: Porphyrin-containing compound metabolism. Proteins placed by automatic annotation (unreviewed entries).

Sub-pathway: 5-aminolevulinate from L-glutamyl-tRNA(Glu)
Step 1 of 2: glutamyl-tRNA reductase (EC 1.2.1.70). Genes: hemA (HH212_07760, A0A7Z2VVH2)
  (S)-4-amino-5-oxopentanoate + tRNA(Glu) + NADP(+) = L-glutamyl-tRNA(Glu) + NADPH + H(+) [RHEA:12344]
Step 2 of 2: glutamate-1-semialdehyde 2,1-aminomutase (EC 5.4.3.8). Genes: hemL (HH212_11685, A0A7Z2ZSK4)
  (S)-4-amino-5-oxopentanoate = 5-aminolevulinate [RHEA:14265]

Sub-pathway: coproporphyrinogen-III from 5-aminolevulinate
Step 1 of 4: porphobilinogen synthase (EC 4.2.1.24). Genes: hemB (HH212_06195, A0A7Z2ZRQ4)
  2 5-aminolevulinate = porphobilinogen + 2 H2O + H(+) [RHEA:24064]
Step 2 of 4: hydroxymethylbilane synthase (EC 2.5.1.61). Genes: hemC (HH212_25710, A0A7Z2W129)
  4 porphobilinogen + H2O = hydroxymethylbilane + 4 NH4(+) [RHEA:13185]
Step 3 of 4: uroporphyrinogen-III synthase (EC 4.2.1.75). Genes: HH212_25705 (A0A7Z2W1Y4)
  hydroxymethylbilane = uroporphyrinogen III + H2O [RHEA:18965]
Step 4 of 4: uroporphyrinogen decarboxylase (EC 4.1.1.37). Genes: hemE (HH212_08900, A0A7Z2VVC1)
  uroporphyrinogen III + 4 H(+) = coproporphyrinogen III + 4 CO2 [RHEA:19865]

Sub-pathway: protoporphyrinogen-IX from coproporphyrinogen-III (AdoMet route)
Step 1 of 1: coproporphyrinogen dehydrogenase (EC 1.3.98.3). Genes: hemN (HH212_17615, A0A7Z2ZTK6)
  coproporphyrinogen III + 2 S-adenosyl-L-methionine = protoporphyrinogen IX + 2 5'-deoxyadenosine + 2 L-methionine + 2 CO2 [RHEA:15425]

Sub-pathway: protoporphyrinogen-IX from coproporphyrinogen-III (O2 route)
Step 1 of 1: coproporphyrinogen oxidase (EC 1.3.3.3). Genes: hemF (HH212_12425, A0A7Z2VWE4)
  coproporphyrinogen III + O2 + 2 H(+) = protoporphyrinogen IX + 2 CO2 + 2 H2O [RHEA:18257]

Sub-pathway: protoporphyrin-IX from protoporphyrinogen-IX
Step 1 of 1. Genes: HH212_10340 (A0A7Z2ZTU6)
  protoporphyrinogen IX + 3 A = protoporphyrin IX + 3 AH2 [RHEA:62000]
